(R)-pantothenate biosynthesis in Streptomyces paradoxus

Class: Cofactor biosynthesis. Proteins placed by automatic annotation (unreviewed entries).

Sub-pathway: (R)-pantoate from 3-methyl-2-oxobutanoate
Step 1 of 2: 3-methyl-2-oxobutanoate hydroxymethyltransferase (EC 2.1.2.11). Genes: panB (HNR57_001100, A0A7W9T922)
  (6R)-5,10-methylene-5,6,7,8-tetrahydrofolate + 3-methyl-2-oxobutanoate + H2O = 2-dehydropantoate + (6S)-5,6,7,8-tetrahydrofolate [RHEA:11824]
Step 2 of 2: 2-dehydropantoate 2-reductase (EC 1.1.1.169). Genes: HNR57_001216 (A0A7W9T882)
  (R)-pantoate + NADP(+) = 2-dehydropantoate + NADPH + H(+) [RHEA:16233]

Sub-pathway: beta-alanine from L-aspartate
Step 1 of 1: aspartate 1-decarboxylase (EC 4.1.1.11). Genes: panD (HNR57_000186, A0A7W9WD98)
  L-aspartate + H(+) = beta-alanine + CO2 [RHEA:19497]

Sub-pathway: (R)-pantothenate from (R)-pantoate and beta-alanine
Step 1 of 1: pantoate--beta-alanine ligase (AMP-forming) (EC 6.3.2.1). Genes: panC (HNR57_003490, A0A7W9TBE0)
  (R)-pantoate + beta-alanine + ATP = (R)-pantothenate + AMP + diphosphate + H(+) [RHEA:10912]
